RNA biosynthesis > DNA-dependent RNA polymerase (Pol) complexes > Pol IV catalytic components > subunit 2
Oryza alta, MapMan bin assignment (PLAZA 5.0)

Identifier: 15.1.4.2
Parent bin: RNA biosynthesis > DNA-dependent RNA polymerase (Pol) complexes > Pol IV catalytic components

Genes assigned to this bin (4):
- GWHGAZTO031738
- GWHGAZTO045662
- GWHGAZTO093712
- GWHGAZTO046961
